Ligand: TGFA
Organism: Equus caballus

Receptors in cell-cell communication lists:
- EGFR: listed by ConnectomeDB2025; inferred from the human pair; PMID 12297049, 3018723
- ERBB2: listed by ConnectomeDB2025; inferred from the human pair; PMID 10918572
- ERBB4: listed by ConnectomeDB2025; inferred from the human pair; PMID 10918572